DTTP biosynthesis in Aestuariivirga litoralis

Class: Pyrimidine metabolism. Proteins placed by automatic annotation (unreviewed entries).

Member: thymidylate synthase (EC 2.1.1.45). Genes: thyA (DK847_15035, A0A2W2AKC5)
  dUMP + (6R)-5,10-methylene-5,6,7,8-tetrahydrofolate = 7,8-dihydrofolate + dTMP [RHEA:12104]
